# Amino acid metabolism > glutamate group amino acid biosynthesis > glutamate-derived amino acids > ornithine

Organism: Manihot esculenta
Source: MapMan bin assignment (MapMan store resource 540)

Amino acid metabolism > glutamate group amino acid biosynthesis > glutamate-derived amino acids > ornithine > N-acetylglutamate synthase (2):
LOC110628425 LOC110630209

Amino acid metabolism > glutamate group amino acid biosynthesis > glutamate-derived amino acids > ornithine > N-acetylglutamate kinase (2):
LOC110619758, LOC110624884

Amino acid metabolism > glutamate group amino acid biosynthesis > glutamate-derived amino acids > ornithine > N-acetylglutamate-5-phosphate reductase (1):
LOC110600808

Amino acid metabolism > glutamate group amino acid biosynthesis > glutamate-derived amino acids > ornithine > N2-acetylornithine aminotransferase (2):
LOC110618231, LOC110626353

Amino acid metabolism > glutamate group amino acid biosynthesis > glutamate-derived amino acids > ornithine > N2-acetylornithine:glutamate acetyltransferase (1):
LOC110622040

Amino acid metabolism > glutamate group amino acid biosynthesis > glutamate-derived amino acids > ornithine > N2-acetylornithine deacetylase (1):
LOC110605279

Identifier: 4.1.1.1
Parent bin: Amino acid metabolism > glutamate group amino acid biosynthesis > glutamate-derived amino acids
Child terms with annotated genes: Amino acid metabolism > glutamate group amino acid biosynthesis > glutamate-derived amino acids > ornithine > N-acetylglutamate synthase (2); Amino acid metabolism > glutamate group amino acid biosynthesis > glutamate-derived amino acids > ornithine > N-acetylglutamate kinase (2); Amino acid metabolism > glutamate group amino acid biosynthesis > glutamate-derived amino acids > ornithine > N-acetylglutamate-5-phosphate reductase (1); Amino acid metabolism > glutamate group amino acid biosynthesis > glutamate-derived amino acids > ornithine > N2-acetylornithine aminotransferase (2); Amino acid metabolism > glutamate group amino acid biosynthesis > glutamate-derived amino acids > ornithine > N2-acetylornithine:glutamate acetyltransferase (1); Amino acid metabolism > glutamate group amino acid biosynthesis > glutamate-derived amino acids > ornithine > N2-acetylornithine deacetylase (1)
